Organism: Beta vulgaris
Source: MapMan bin assignment (PLAZA 5.0)

Genes assigned to this bin (1):
- EL10Ac4g09126

MapMan bin: RNA processing > organelle machinery > pre-mRNA splicing > mitochondrial RNA splicing > group-II intron splicing > splicing factor (WTF9)
Identifier: 16.11.4.2.1.7
Parent bin: RNA processing > organelle machinery > pre-mRNA splicing > mitochondrial RNA splicing > group-II intron splicing
